Phvul.004G017500 targets
Phaseolus vulgaris, PlantRegMap

Method: promoter scan with the factor's binding motif, no further support

Genes with the motif in their promoter (258):
Phvul.003G063200, Phvul.002G326200, Phvul.008G162200, Phvul.003G053800, Phvul.003G042800, Phvul.008G250300, Phvul.003G019200, Phvul.002G156300, Phvul.004G066700, Phvul.005G082900, Phvul.003G155900, Phvul.008G073700, Phvul.001G074500, Phvul.006G045900, Phvul.007G131900, Phvul.011G176400, Phvul.002G193700, Phvul.006G220000, Phvul.001G079100, Phvul.010G031600, Phvul.002G155200, Phvul.003G230900, Phvul.006G170500, Phvul.011G182700, Phvul.002G039200,
Phvul.004G099300, Phvul.011G101500, Phvul.002G269300, Phvul.006G103400, Phvul.011G090100, Phvul.006G172700, Phvul.009G032300, Phvul.003G293800, Phvul.004G075900, Phvul.009G198400, Phvul.006G135000, Phvul.009G229700, Phvul.003G065100, Phvul.008G159400, Phvul.002G174200, Phvul.009G049700, Phvul.008G151600, Phvul.008G231300, Phvul.009G104300, Phvul.001G194600, Phvul.002G228900, Phvul.008G150000, Phvul.007G143000, Phvul.009G218500, Phvul.003G257500,
Phvul.001G195300, Phvul.002G228500, Phvul.008G215300, Phvul.010G131600, Phvul.011G185800, Phvul.001G075600, Phvul.011G106200, Phvul.001G118300, Phvul.007G241600, Phvul.004G086100, Phvul.011G050000, Phvul.008G145600, Phvul.011G151800, Phvul.008G196500, Phvul.006G167900, Phvul.001G147100, Phvul.007G261200, Phvul.002G038600, Phvul.004G178700, Phvul.009G249700, Phvul.008G260500, Phvul.001G019200, Phvul.002G039100, Phvul.003G156900, Phvul.008G140600,
Phvul.006G187800, Phvul.008G276500, Phvul.010G014300, Phvul.001G177500, Phvul.002G252500, Phvul.009G202600, Phvul.001G062600, Phvul.001G193200, Phvul.007G075600, Phvul.006G203300, Phvul.002G236400, Phvul.001G138300, Phvul.010G127400, Phvul.011G174000, Phvul.001G127400, Phvul.005G108900, Phvul.009G260300, Phvul.001G075500, Phvul.008G021100, Phvul.008G177900, Phvul.007G009400, Phvul.010G089700, Phvul.011G065600, Phvul.011G198600, Phvul.004G164400,
Phvul.003G252000, Phvul.001G255500, Phvul.003G267000, Phvul.006G206700, Phvul.009G223600, Phvul.001G029800, Phvul.006G029500, Phvul.011G172100, Phvul.008G244100, Phvul.007G050900, Phvul.003G216600, Phvul.003G213400, Phvul.004G019700, Phvul.001G117700, Phvul.005G066400, Phvul.009G039500, Phvul.005G078500, Phvul.011G051100, Phvul.005G099400, Phvul.007G276400, Phvul.005G134100, Phvul.L003100, Phvul.002G214800, Phvul.002G038700, Phvul.008G239200,
Phvul.005G094000, Phvul.005G089400, Phvul.005G151000, Phvul.004G015900, Phvul.007G145800, Phvul.006G084800, Phvul.L006400, Phvul.001G036500, Phvul.004G099700, Phvul.009G196100, Phvul.011G022100, Phvul.007G278200, Phvul.006G006700, Phvul.002G092100, Phvul.007G185400, Phvul.008G076100, Phvul.006G011200, Phvul.001G240500, Phvul.003G201200, Phvul.008G045000, Phvul.008G202800, Phvul.004G008600, Phvul.002G149900, Phvul.009G263200, Phvul.007G225000,
Phvul.002G175000, Phvul.011G141200, Phvul.011G093800, Phvul.006G020900, Phvul.011G013200, Phvul.007G195100, Phvul.002G031300, Phvul.008G198800, Phvul.010G066900, Phvul.008G104100, Phvul.011G094000, Phvul.003G239200, Phvul.007G251900, Phvul.002G274200, Phvul.005G039700, Phvul.006G193400, Phvul.001G058900, Phvul.010G005100, Phvul.001G062900, Phvul.009G201100, Phvul.002G116400, Phvul.011G096200, Phvul.009G045200, Phvul.003G002500, Phvul.002G010000,
Phvul.011G203100, Phvul.010G070600, Phvul.006G111100, Phvul.005G036600, Phvul.004G036200, Phvul.006G015200, Phvul.006G157900, Phvul.009G006400, Phvul.011G061800, Phvul.002G297300, Phvul.001G006400, Phvul.007G030000, Phvul.003G098200, Phvul.005G022100, Phvul.006G200500, Phvul.001G006600, Phvul.002G283400, Phvul.001G067600, Phvul.011G002000, Phvul.001G175400, Phvul.002G280500, Phvul.001G127300, Phvul.009G068000, Phvul.009G175700, Phvul.009G136400,
Phvul.001G033500, Phvul.003G117900, Phvul.003G229000, Phvul.001G121600, Phvul.006G163900, Phvul.011G179300, Phvul.007G078700, Phvul.010G075800, Phvul.002G261700, Phvul.001G006500, Phvul.008G154200, Phvul.008G277400, Phvul.003G236700, Phvul.003G265900, Phvul.008G291100, Phvul.007G112200, Phvul.008G246800, Phvul.002G038800, Phvul.007G241100, Phvul.002G181300, Phvul.007G214800, Phvul.002G215500, Phvul.005G172800, Phvul.011G125700, Phvul.007G262200,
Phvul.008G198100, Phvul.007G174600, Phvul.002G095100, Phvul.005G013900, Phvul.007G052000, Phvul.L010400, Phvul.010G066700, Phvul.010G145400, Phvul.001G017400, Phvul.007G269500, Phvul.006G042600, Phvul.004G108400, Phvul.007G090000, Phvul.009G163100, Phvul.006G155300, Phvul.004G002600, Phvul.003G068100, Phvul.004G099100, Phvul.004G077700, Phvul.007G075500, Phvul.001G062500, Phvul.005G078200, Phvul.011G216500, Phvul.011G081100, Phvul.003G002700,
Phvul.002G139200, Phvul.004G054600, Phvul.005G126600, Phvul.003G025400, Phvul.008G036700, Phvul.001G230900, Phvul.001G079400, Phvul.011G137200
